EMBL GEMs Lactobacillus acetotolerans NBRC 13120: Vitamins and Cofactor Biosynthesis
Organism: Lactobacillus acetotolerans NBRC 13120
4 reactions and 2 genes.
The model file names no subsystems; reactions are grouped by the subsystem or pathway that their identifiers have in BiGG, VMH, KEGG or MetaCyc, so a group may be only a fragment of its pathway.

reaction | equation | compartment | EC | gene rule | PMID
Hydroxymethylpyrimidine kinase (CTP) | 4-Amino-5-hydroxymethyl-2-methylpyrimidine + CTP -> 4-Amino-2-methyl-5-phosphomethylpyrimidine + CDP + H+ | cytosol | - | WP_060459811.1 | -
Hydroxymethylpyrimidine kinase (UTP) | 4-Amino-5-hydroxymethyl-2-methylpyrimidine + UTP -> 4-Amino-2-methyl-5-phosphomethylpyrimidine + H+ + UDP | cytosol | - | WP_060459811.1 | -
Hydroxymethylpyrimidine kinase (GTP) | 4-Amino-5-hydroxymethyl-2-methylpyrimidine + GTP -> 4-Amino-2-methyl-5-phosphomethylpyrimidine + GDP + H+ | cytosol | - | WP_060459811.1 | -
Phosphopantothenate-cysteine ligase | D-4'-Phosphopantothenate + CTP + L-Cysteine -> N-((R)-4-Phosphopantothenoyl)-L-cysteine + CDP + H+ + Phosphate | cytosol | 6.3.2.5 | coaBC [WP_056969782_1] | -

Genes: WP_060459811.1, coaBC